A KEGG organism pathway
Organism: Streptomyces huasconensis (Prokaryotes > Bacteria > Actinomycetota > Streptomyces)
Derived from the reference map by orthology, which does not show that the pathway is active here.

Reaction sequence 1
Step 1: L-Aspartate => 4-Phospho-L-aspartate. ATP + L-Aspartate <=> ADP + 4-Phospho-L-aspartate (R00480, EC 2.7.2.4). Catalysed by aspartate kinase: J2N69_19775.
Step 2: 4-Phospho-L-aspartate => L-Aspartate 4-semialdehyde. L-Aspartate 4-semialdehyde + Orthophosphate + NADP+ <=> 4-Phospho-L-aspartate + NADPH + H+ (R02291, EC 1.2.1.11). Catalysed by aspartate-semialdehyde dehydrogenase: J2N69_12175, J2N69_19780.
Step 3: L-Aspartate 4-semialdehyde <=> L-Homoserine. L-Homoserine + NAD+ <=> L-Aspartate 4-semialdehyde + NADH + H+ (R01773, EC 1.1.1.3). Catalysed by homoserine dehydrogenase: J2N69_25385. Alternatively: L-Homoserine + NADP+ <=> L-Aspartate 4-semialdehyde + NADPH + H+ (R01775, EC 1.1.1.3). Catalysed by homoserine dehydrogenase: J2N69_25385.
Step 4: L-Homoserine => O-Phospho-L-homoserine. ATP + L-Homoserine <=> ADP + O-Phospho-L-homoserine (R01771, EC 2.7.1.39). Catalysed by homoserine kinase: thrB (J2N69_25395).
Step 5: O-Phospho-L-homoserine => L-Threonine. O-Phospho-L-homoserine + H2O <=> L-Threonine + Orthophosphate (R01466, EC 4.2.3.1). Catalysed by threonine synthase: J2N69_24055, thrC (J2N69_25390), J2N69_12425, thrC (J2N69_16620).

Reaction sequence 2
Step 1: L-Aspartate => 4-Phospho-L-aspartate. Reaction R00480 (J2N69_19775), as in step 1 of reaction sequence 1.
Step 2: 4-Phospho-L-aspartate => L-Aspartate 4-semialdehyde. Reaction R02291 (J2N69_12175, J2N69_19780), as in step 2 of reaction sequence 1.
Step 3: L-Aspartate 4-semialdehyde => L-2,4-Diaminobutanoate. L-Glutamate + L-Aspartate 4-semialdehyde <=> 2-Oxoglutarate + L-2,4-Diaminobutanoate (R06977, EC 2.6.1.76). Catalysed by diaminobutyrate-2-oxoglutarate transaminase: J2N69_27680, ectB (J2N69_07705).
Step 4: L-2,4-Diaminobutanoate => N(gamma)-Acetyldiaminobutyrate. L-2,4-Diaminobutanoate + Acetyl-CoA <=> N(gamma)-Acetyldiaminobutyrate + CoA (R06978, EC 2.3.1.178). Catalysed by L-2,4-diaminobutyric acid acetyltransferase: ectA (J2N69_07700).
Step 5: N(gamma)-Acetyldiaminobutyrate => Ectoine. N(gamma)-Acetyldiaminobutyrate <=> H2O + Ectoine (R06979, EC 4.2.1.108). Catalysed by L-ectoine synthase: J2N69_07710.

Reaction sequence 3
Step 1: 3-Phospho-D-glycerate <=> 3-Phosphonooxypyruvate. 3-Phospho-D-glycerate + NAD+ <=> 3-Phosphonooxypyruvate + NADH + H+ (R01513, EC 1.1.1.95). Catalysed by D-3-phosphoglycerate dehydrogenase / 2-oxoglutarate reductase: serA (J2N69_26280).
Step 2: 3-Phosphonooxypyruvate <=> O-Phospho-L-serine. O-Phospho-L-serine + 2-Oxoglutarate <=> 3-Phosphonooxypyruvate + L-Glutamate (R04173, EC 2.6.1.52). Catalysed by phosphoserine aminotransferase: serC (J2N69_15880).
Step 3: O-Phospho-L-serine => L-Serine. O-Phospho-L-serine + H2O <=> L-Serine + Orthophosphate (R00582, EC 3.1.3.3). Catalysed by phosphoserine phosphatase: serB (J2N69_07370), J2N69_18365.

Reaction sequence 4
Step 1: Glycine + Lipoylprotein <=> [Protein]-S8-aminomethyldihydrolipoyllysine + CO2 (R03425, EC 1.4.4.2). Catalysed by glycine cleavage system P protein (glycine dehydrogenase): gcvP (J2N69_04865).
Step 2: [Protein]-S8-aminomethyldihydrolipoyllysine + Tetrahydrofolate <=> Dihydrolipoylprotein + 5,10-Methylenetetrahydrofolate + Ammonia (R04125, EC 2.1.2.10). Catalysed by glycine cleavage system T protein (aminomethyltransferase): gcvT (J2N69_26045).
Step 3: Dihydrolipoylprotein => Lipoylprotein. Dihydrolipoylprotein + NAD+ <=> Lipoylprotein + NADH + H+ (R03815, EC 1.8.1.4). Catalysed by dihydrolipoyl dehydrogenase: lpdA (J2N69_01725), lpdA (J2N69_09405).
Step 4: From the substrate of step 2: Glycine + Tetrahydrofolate => Ammonia + 5,10-Methylenetetrahydrofolate. Glycine + Tetrahydrofolate + NAD+ <=> 5,10-Methylenetetrahydrofolate + Ammonia + CO2 + NADH + H+ (R01221, EC 1.4.1.27). Catalysed by glycine cleavage system P protein (glycine dehydrogenase): gcvP; dihydrolipoyl dehydrogenase: lpdA; glycine cleavage system T protein (aminomethyltransferase): gcvT; glycine cleavage system H protein: gcvH (J2N69_26040).

Reaction sequence 5
Step 1: L-Serine + L-Homocysteine => L-Cystathionine. L-Serine + L-Homocysteine <=> L-Cystathionine + H2O (R01290, EC 4.2.1.22). Catalysed by cystathionine beta-synthase: J2N69_14330.
Step 2: L-Cystathionine <=> L-Cysteine. L-Cystathionine + H2O <=> L-Cysteine + Ammonia + 2-Oxobutanoate (R01001, EC 4.4.1.1). Catalysed by cystathionine gamma-lyase: J2N69_18345.

Reaction sequence 6 (genes listed for only part of it)
Step 1: Betaine => N,N-Dimethylglycine. Reaction R13016. No gene is listed for this step.
Step 2: N,N-Dimethylglycine => Sarcosine. N,N-Dimethylglycine + Tetrahydrofolate + Oxygen <=> Sarcosine + 5,10-Methylenetetrahydrofolate + Hydrogen peroxide (R01564, EC 1.5.3.10). Catalysed by dimethylglycine oxidase: J2N69_05045.
Step 3: Sarcosine => Glycine. Sarcosine + H2O + Oxygen <=> Glycine + Formaldehyde + Hydrogen peroxide (R00610, EC 1.5.3.1). Catalysed by sarcosine oxidase, subunit alpha: J2N69_33530; sarcosine oxidase, subunit beta: J2N69_33520; sarcosine oxidase, subunit delta: J2N69_33525; sarcosine oxidase, subunit gamma: J2N69_33535. Alternatively: Sarcosine + Tetrahydrofolate + Oxygen <=> Glycine + 5,10-Methylenetetrahydrofolate + Hydrogen peroxide (R12967, EC 1.5.3.24). Catalysed by sarcosine oxidase, subunit alpha: J2N69_33530; sarcosine oxidase, subunit beta: J2N69_33520; sarcosine oxidase, subunit delta: J2N69_33525; sarcosine oxidase, subunit gamma: J2N69_33535.
Step 4: Glycine <=> L-Serine. 5,10-Methylenetetrahydrofolate + Glycine + H2O <=> Tetrahydrofolate + L-Serine (R00945, EC 2.1.2.1). Catalysed by glycine hydroxymethyltransferase: J2N69_25435, J2N69_26035, J2N69_22720.
Step 5: L-Serine => Pyruvate. L-Serine <=> Pyruvate + Ammonia (R00220, EC 4.3.1.17, 4.3.1.19). Catalysed by L-serine dehydratase: J2N69_26030; threonine dehydratase: ilvA (J2N69_23350).

Further reactions
* Betaine aldehyde => Betaine. Betaine aldehyde + NAD+ + H2O <=> Betaine + NADH + 2 H+ (R02565, EC 1.2.1.8). Catalysed by betaine-aldehyde dehydrogenase: J2N69_27030, J2N69_27095, J2N69_34320, J2N69_22645.
* Betaine aldehyde => Betaine. Betaine aldehyde + NADP+ + H2O <=> Betaine + NADPH + 2 H+ (R02566, EC 1.2.1.8). Catalysed by betaine-aldehyde dehydrogenase: J2N69_27030, J2N69_27095, J2N69_34320, J2N69_22645.
* L-2,4-Diaminobutanoate => 1,3-Diaminopropane. L-2,4-Diaminobutanoate <=> 1,3-Diaminopropane + CO2 (R07650, EC 4.1.1.86). Catalysed by L-2,4-diaminobutyrate decarboxylase: J2N69_12645.
* Ectoine => 5-Hydroxyectoine. Ectoine + 2-Oxoglutarate + Oxygen <=> 5-Hydroxyectoine + Succinate + CO2 (R08050, EC 1.14.11.55). Catalysed by ectoine hydroxylase: thpD (J2N69_33620), thpD (J2N69_07715).
* L-Threonine <=> Glycine. L-Threonine <=> Glycine + Acetaldehyde (R00751, EC 4.1.2.48). Catalysed by threonine aldolase: J2N69_04135.
* Glycine <=> L-2-Amino-3-oxobutanoic acid. Acetyl-CoA + Glycine <=> CoA + L-2-Amino-3-oxobutanoic acid (R00371, EC 2.3.1.29). Catalysed by glycine C-acetyltransferase: J2N69_32965.
* Aminoacetone => Methylglyoxal. Aminoacetone + H2O + Oxygen <=> Methylglyoxal + Ammonia + Hydrogen peroxide (R02529, EC 1.4.3.21). Catalysed by primary-amine oxidase: J2N69_29650.
* Glycine => Guanidinoacetate. L-Arginine + Glycine <=> L-Ornithine + Guanidinoacetate (R00565, EC 2.1.4.1). Catalysed by glycine amidinotransferase: J2N69_33140, J2N69_18920.
* Glycine <=> L-Allothreonine. L-Allothreonine <=> Glycine + Acetaldehyde (R06171, EC 4.1.2.48). Catalysed by threonine aldolase: J2N69_04135.
* L-Threonine => 2-Oxobutanoate. L-Threonine <=> 2-Oxobutanoate + Ammonia (R00996, EC 4.3.1.19). Catalysed by threonine dehydratase: ilvA.
* L-Threonine => L-2-Amino-3-oxobutanoic acid. L-Threonine + NAD+ <=> L-2-Amino-3-oxobutanoic acid + NADH + H+ (R01465, EC 1.1.1.103). Catalysed by threonine 3-dehydrogenase: tdh (J2N69_32960).
* L-Serine => L-Cysteine. L-Serine + Hydrogen sulfide <=> L-Cysteine + H2O (R00891, EC 4.2.1.22). Catalysed by cystathionine beta-synthase: J2N69_14330.
* L-Serine => Phosphatidylserine. CDP-diacylglycerol + L-Serine <=> CMP + Phosphatidylserine (R01800, EC 2.7.8.8). Catalysed by CDP-diacylglycerol---serine O-phosphatidyltransferase: pssA (J2N69_31280).
* L-Serine => L-Tryptophan. L-Serine + Indoleglycerol phosphate <=> L-Tryptophan + D-Glyceraldehyde 3-phosphate + H2O (R02722, EC 4.2.1.20). Catalysed by tryptophan synthase alpha chain: trpA (J2N69_08685); tryptophan synthase beta chain: trpB (J2N69_08690); tryptophan synthase beta chain: J2N69_01115.
* D-Glycerate => 2-Phospho-D-glycerate. D-Glycerate + ATP <=> 2-Phospho-D-glycerate + ADP (R08572, EC 2.7.1.165). Catalysed by glycerate 2-kinase: J2N69_31245.
* 2-Phospho-D-glycerate <=> 3-Phospho-D-glycerate (R01518, EC 5.4.2.11). Catalysed by 2,3-bisphosphoglycerate-dependent phosphoglycerate mutase: J2N69_16890; 2,3-bisphosphoglycerate-dependent phosphoglycerate mutase: J2N69_02440.

This pathway is Glycine, serine and threonine metabolism - Streptomyces huasconensis.
KEGG pathway shk00260
Class: Metabolism > Amino acid metabolism

Modules complete in this genome
* Serine biosynthesis, glycerate-3P => serine (M00020)
* Ectoine biosynthesis, aspartate => ectoine (M00033)
* Cysteine biosynthesis, homocysteine + serine => cysteine (M00338)
* Threonine biosynthesis, aspartate => homoserine => threonine (M00018)
* Glycine cleavage system (M00621)
